Alpha-ribazole biosynthesis in Dyella monticola

Class: Nucleoside biosynthesis. Proteins placed by automatic annotation (unreviewed entries).

Sub-pathway: alpha-ribazole from 5,6-dimethylbenzimidazole
Step 1 of 2: nicotinate-nucleotide--dimethylbenzimidazole phosphoribosyltransferase (EC 2.4.2.21). Genes: cobT (DWU98_00435, A0A370X888)
  5,6-dimethylbenzimidazole + nicotinate beta-D-ribonucleotide = alpha-ribazole 5'-phosphate + nicotinate + H(+) [RHEA:11196]
